(R)-mevalonate degradation in Mesonia hippocampi

Class: Metabolic intermediate metabolism. Proteins placed by automatic annotation (unreviewed entries).

Sub-pathway: (S)-3-hydroxy-3-methylglutaryl-CoA from (R)-mevalonate
Step 1 of 1: hydroxymethylglutaryl-CoA reductase (EC 1.1.1.88). Genes: GGR32_001681 (A0A840ES74)
  (R)-mevalonate + 2 NAD(+) + CoA = (3S)-3-hydroxy-3-methylglutaryl-CoA + 2 NADH + 2 H(+) [RHEA:14833]
